Brassinosteroid signaling

Organism: Digitaria exilis
Source: Plant Reactome R-DEX-5632095; GO: brassinosteroid mediated signaling pathway (GO:0009742)

Inferred computationally, by protein orthology, from the curated rice pathway; names of forms and residue numbers follow that pathway's proteins.

Parent pathway: Hormone signaling, transport, and metabolism; Regulation of seed size

Steps, following the curated links (steps without a link are placed after those that make their inputs):

1. OsBSU is phosphorylated
Equation: OsBSU -> Homologues of Phospho OsBSU
Takes place in: cytosol
Catalysed by: phosphorylated OsBSK [plasma membrane], protein serine/threonine kinase activity (EC 2.7.11.-)
Where:
  OsBSU = any of Homologues of OsBSU (LOC_Os05g05240), Homologues of OsBSU (LOC_Os12g42310)
  Homologues of OsBSU (LOC_Os05g05240) = any of Dexi3A01G0011080, Dexi3B01G0011210
  Homologues of OsBSU (LOC_Os12g42310) = any of Dexi3A01G0035670, Dexi3B01G0037540
  Homologues of Phospho OsBSU = any of phospho-Dexi3A01G0035670, phospho-Dexi3B01G0037540
  phospho-Dexi3A01G0035670: with O-phospho-L-serine
  phospho-Dexi3B01G0037540: with O-phospho-L-serine
  phosphorylated OsBSK = any of Homologues of Phospho BSK1, phospho-DexiUA01G0002860
  Homologues of Phospho BSK1 = any of phospho-Dexi9B01G0027230, phospho-Dexi9A01G0028360
  phospho-Dexi9B01G0027230: with O-phospho-L-serine
  phospho-Dexi9A01G0028360: with O-phospho-L-serine
  phospho-DexiUA01G0002860: with O-phospho-L-serine

2. phosphorylated BSU transported to nucleus
Equation: Homologues of Phospho OsBSU [cytosol] -> Homologues of Phospho OsBSU [nucleoplasm]

3. Phospho GSK is dephosphorylated
Equation: phosphorylated Homologues of GSK1 (LOC_Os01g10840) -> Homologues of GSK1 (LOC_Os01g10840)
Takes place in: nucleoplasm
Catalysed by: Homologues of Phospho OsBSU, phosphatase activity (EC 3.1.3)
Where:
  Homologues of GSK1 (LOC_Os01g10840) = any of Dexi5A01G0002500, Dexi5B01G0002560

4. 14-3-3 retains Phospho BZR/BES in cytosol
Equation: 14-3-3 + phosphoprylated BZR/BES -> 14-3-3/Phosphorylated BZR complex
Takes place in: cytosol
Inhibited by: 14-3-3/Phospho BKI1 complex
Where:
  14-3-3 = any of Homologues of 14-3-3 (LOC_Os02g36974), Homologues of 14-3-3 (LOC_Os04g38870), Homologues of GF14C, Homologues of 14-3-3 (LOC_Os08g37490), Homologues of 14-3-3 (LOC_Os11g34450)
  Homologues of 14-3-3 (LOC_Os02g36974) = any of Dexi1A01G0018400, Dexi1B01G0017230
  Homologues of 14-3-3 (LOC_Os04g38870) = any of Dexi7B01G0009880, Dexi7A01G0008980
  Homologues of GF14C = any of Dexi6B01G0012440, Dexi6A01G0014120
  Homologues of 14-3-3 (LOC_Os08g37490) = any of Dexi6B01G0015190, Dexi6A01G0015990
  Homologues of 14-3-3 (LOC_Os11g34450) = any of Dexi8A01G0011940, Dexi8B01G0010840
  phosphoprylated BZR/BES = any of Homologues of Phospho BES, Homologues of Phospho BZR1
  Homologues of Phospho BES = any of phospho-Dexi2B01G0030160, phospho-Dexi2A01G0031260
  phospho-Dexi2B01G0030160: with O-phospho-L-serine
  phospho-Dexi2A01G0031260: with O-phospho-L-serine
  Homologues of Phospho BZR1 = any of phospho-Dexi4B01G0015120, phospho-Dexi4A01G0015060
  phospho-Dexi4B01G0015120: with O-phospho-L-serine
  phospho-Dexi4A01G0015060: with O-phospho-L-serine
  14-3-3/Phosphorylated BZR complex = complex of 14-3-3, phosphoprylated BZR/BES
  14-3-3/Phospho BKI1 complex = complex of 14-3-3, Ghost homologue of Phospho BKI1

5. Phospho BZR/BES is dephosphorylated
Equation: phosphoprylated BZR/BES -> BZR/BES
Takes place in: nucleoplasm
Catalysed by: PP2A, phosphoprotein phosphatase activity (EC 3.1.3.55)
Where:
  BZR/BES = any of Homologues of BES like (LOC_Os07g39220), Homologues of BZR1 (LOC_Os01g10610), Homologues of BZR1 (LOC_Os02g13900)
  Homologues of BES like (LOC_Os07g39220) = any of Dexi2B01G0030160, Dexi2A01G0031260
  Homologues of BZR1 (LOC_Os01g10610) = any of Dexi5B01G0002730, Dexi5A01G0002680
  Homologues of BZR1 (LOC_Os02g13900) = any of Dexi4B01G0015120, Dexi4A01G0015060
  PP2A = any of Homologues of PP2A-Like (LOC_Os03g07150), Homologues of PP2A-like (LOC_Os01g49690), Homologues of PP2A-like (LOC_Os02g13110), Dexi9A01G0001400, Homologues of PP2A-like (LOC_Os09g11230), Homologues of PP2A-like (LOC_Os10g33680), Homologues of PP2A1 (LOC_Os06g36770), Homologues of PP2A2 (LOC_Os03g59060), Dexi9A01G0023710
  Homologues of PP2A-Like (LOC_Os03g07150) = any of Dexi9B01G0045310, Dexi9A01G0046010
  Homologues of PP2A-like (LOC_Os01g49690) = any of Dexi5B01G0024200, Dexi5A01G0023970
  Homologues of PP2A-like (LOC_Os02g13110) = any of Dexi1A01G0009670, Dexi1B01G0009250
  Homologues of PP2A-like (LOC_Os09g11230) = any of Dexi2B01G0013060, Dexi2A01G0014000
  Homologues of PP2A-like (LOC_Os10g33680) = any of Dexi9A01G0020630, Dexi9B01G0020210
  Homologues of PP2A1 (LOC_Os06g36770) = any of Dexi4B01G0015800, Dexi4A01G0016000
  Homologues of PP2A2 (LOC_Os03g59060) = any of Dexi9B01G0004320, Dexi9A01G0004540
Leads to: step 6

6. Transcription of LIC
Outputs: Dexi4A01G0022810
Takes place in: nucleoplasm
Inhibited by: BZR/BES

7. Transcription of BZR
Outputs: BZR/BES
Takes place in: nucleoplasm

8. BZR/BES is phosphorylated
Equation: BZR/BES -> phosphoprylated BZR/BES
Takes place in: nucleoplasm
Catalysed by: Homologues of GSK1 (LOC_Os01g10840), protein serine/threonine kinase activity (EC 2.7.11.-)
Activated by: 14-3-3/Phosphorylated BZR complex [cytosol]

9. Phosphorylated BZR/BES transportd to the cytosol
Equation: phosphoprylated BZR/BES [nucleoplasm] -> phosphoprylated BZR/BES [cytosol]

10. transcription of ILI1
Outputs: Homologues of ILI (LOC_Os04g54900)
Takes place in: nucleoplasm
Activated by: BZR/BES
Inhibited by: Dexi4A01G0022810
Where:
  Homologues of ILI (LOC_Os04g54900) = any of Dexi7A01G0020480, Dexi7A01G0020580, Dexi7B01G0021270

11. BZR recruits TPR
Equation: BZR/BES + TPL/TPR -> BZR/TPR
Takes place in: nucleoplasm
Where:
  TPL/TPR = any of Homologues of TPL/TPR1 (Os01g0254100), Homologues of TPL/TPR2, Homologues of TPR3 (LOC_Os03g14980)
  Homologues of TPL/TPR1 (Os01g0254100) = any of Dexi5A01G0011230, Dexi5B01G0011520
  Homologues of TPL/TPR2 = any of Dexi6A01G0005010, Dexi6B01G0004660
  Homologues of TPR3 (LOC_Os03g14980) = any of Dexi9A01G0041070, Dexi9B01G0040180
  BZR/TPR = complex of BZR/BES, TPL/TPR

12. BZR interacts with PIF4
Equation: BZR/BES + PIF4 like -> BZR/PIF4
Takes place in: nucleoplasm
Where:
  PIF4 like = any of Dexi3A01G0035010, Homologues of PIF like (LOC_Os03g56950)
  Homologues of PIF like (LOC_Os03g56950) = any of Dexi9B01G0006080, Dexi9A01G0006390
  BZR/PIF4 = complex of BZR/BES, PIF4 like

13. BIM1 like interacts with BZR
Equation: Dexi1B01G0024910 + BZR/BES -> BZR/BIM1
Takes place in: nucleoplasm
Where:
  BZR/BIM1 = complex of Dexi1B01G0024910, BZR/BES

14. Transcription of DLT
Outputs: Homologues of DLT (LOC_Os06g03710)
Takes place in: nucleoplasm
Where:
  Homologues of DLT (LOC_Os06g03710) = any of Dexi4B01G0001730, Dexi4A01G0001610

Genes (57): Dexi1A01G0009670, Dexi1A01G0018400, Dexi1B01G0009250, Dexi1B01G0017230, Dexi1B01G0024910, Dexi2A01G0014000, Dexi2A01G0031260, Dexi2B01G0013060, Dexi2B01G0030160, Dexi3A01G0011080, Dexi3A01G0035010, Dexi3A01G0035670, Dexi3B01G0011210, Dexi3B01G0037540, Dexi4A01G0001610, Dexi4A01G0015060, Dexi4A01G0016000, Dexi4A01G0022810, Dexi4B01G0001730, Dexi4B01G0015120, Dexi4B01G0015800, Dexi5A01G0002500, Dexi5A01G0002680, Dexi5A01G0011230, Dexi5A01G0023970, Dexi5B01G0002560, Dexi5B01G0002730, Dexi5B01G0011520, Dexi5B01G0024200, Dexi6A01G0005010, Dexi6A01G0014120, Dexi6A01G0015990, Dexi6B01G0004660, Dexi6B01G0012440, Dexi6B01G0015190, Dexi7A01G0008980, Dexi7A01G0020480, Dexi7A01G0020580, Dexi7B01G0009880, Dexi7B01G0021270, Dexi8A01G0011940, Dexi8B01G0010840, Dexi9A01G0001400, Dexi9A01G0004540, Dexi9A01G0006390, Dexi9A01G0020630, Dexi9A01G0023710, Dexi9A01G0028360, Dexi9A01G0041070, Dexi9A01G0046010, Dexi9B01G0004320, Dexi9B01G0006080, Dexi9B01G0020210, Dexi9B01G0027230, Dexi9B01G0040180, Dexi9B01G0045310, DexiUA01G0002860